L-histidine biosynthesis in Tumebacillus permanentifrigoris

Class: Amino-acid biosynthesis. Proteins placed by automatic annotation (unreviewed entries).

Sub-pathway: L-histidine from 5-phospho-alpha-D-ribose 1-diphosphate
Step 1 of 9: ATP phosphoribosyltransferase (EC 2.4.2.17). Genes: hisG (C7459_10825, A0A316D8J6)
  1-(5-phospho-beta-D-ribosyl)-ATP + diphosphate = 5-phospho-alpha-D-ribose 1-diphosphate + ATP [RHEA:18473]
Step 3 of 9: phosphoribosyl-AMP cyclohydrolase (EC 3.5.4.19); phosphoribosyl-ATP diphosphatase (EC 3.6.1.31). Genes: hisI (C7459_10831, A0A316D844)
  1-(5-phospho-beta-D-ribosyl)-5'-AMP + H2O = 1-(5-phospho-beta-D-ribosyl)-5-[(5-phospho-beta-D-ribosylamino)methylideneamino]imidazole-4-carboxamide [RHEA:20049]
  1-(5-phospho-beta-D-ribosyl)-ATP + H2O = 1-(5-phospho-beta-D-ribosyl)-5'-AMP + diphosphate + H(+) [RHEA:22828]
Step 4 of 9: 1-(5-phosphoribosyl)-5-[(5-phosphoribosylamino)methylideneamino]imidazole-4-carboxamide isomerase (EC 5.3.1.16). Genes: hisA (C7459_10829, A0A316DAT4)
  1-(5-phospho-beta-D-ribosyl)-5-[(5-phospho-beta-D-ribosylamino)methylideneamino]imidazole-4-carboxamide = 5-[(5-phospho-1-deoxy-D-ribulos-1-ylimino)methylamino]-1-(5-phospho-beta-D-ribosyl)imidazole-4-carboxamide [RHEA:15469]
Step 5 of 9: imidazole glycerol-phosphate synthase (EC 4.3.2.10). Genes: hisF (C7459_10830, A0A316DV02)
  5-[(5-phospho-1-deoxy-D-ribulos-1-ylimino)methylamino]-1-(5-phospho-beta-D-ribosyl)imidazole-4-carboxamide + L-glutamine = D-erythro-1-(imidazol-4-yl)glycerol 3-phosphate + 5-amino-1-(5-phospho-beta-D-ribosyl)imidazole-4-carboxamide + L-glutamate + H(+) [RHEA:24793]
Step 5 of 9: imidazole glycerol-phosphate synthase (EC 4.3.2.10); glutaminase (EC 3.5.1.2). Genes: hisH (C7459_10828, A0A316D917)
  5-[(5-phospho-1-deoxy-D-ribulos-1-ylimino)methylamino]-1-(5-phospho-beta-D-ribosyl)imidazole-4-carboxamide + L-glutamine = D-erythro-1-(imidazol-4-yl)glycerol 3-phosphate + 5-amino-1-(5-phospho-beta-D-ribosyl)imidazole-4-carboxamide + L-glutamate + H(+) [RHEA:24793]
  L-glutamine + H2O = L-glutamate + NH4(+) [RHEA:15889]
Step 6 of 9: imidazoleglycerol-phosphate dehydratase (EC 4.2.1.19). Genes: hisB (C7459_10827, A0A316D835)
  D-erythro-1-(imidazol-4-yl)glycerol 3-phosphate = 3-(imidazol-4-yl)-2-oxopropyl phosphate + H2O [RHEA:11040]
Step 7 of 9: histidinol-phosphate transaminase (EC 2.6.1.9). Genes: hisC (C7459_102142, A0A316DDW6)
  L-histidinol phosphate + 2-oxoglutarate = 3-(imidazol-4-yl)-2-oxopropyl phosphate + L-glutamate [RHEA:23744]
Step 8 of 9: histidinol-phosphatase (EC 3.1.3.15). Genes: C7459_105177 (A0A316DAT6), C7459_10839 (A0A316DAU4)
  L-histidinol phosphate + H2O = L-histidinol + phosphate [RHEA:14465]
Step 9 of 9: histidinol dehydrogenase (EC 1.1.1.23). Genes: hisD (C7459_10826, A0A316D9I8)
  L-histidinol + 2 NAD(+) + H2O = L-histidine + 2 NADH + 3 H(+) [RHEA:20641]

Not placed at a step:
Other members. Genes: hisZ (C7459_10824, A0A316D892)
